Organism: Pseudoxanthomonas spadix BD-a59, genome GCF_000233915.3 (Gammaproteobacteria); 5 of 9 orthologous groups of one pathway present.

- UbiA, 4-hydroxybenzoate polyprenyltransferase (COG0382; EC 2.5.1.39): DSC_RS00120 (WP_014159052.1, 297 aa)
  an all-trans-polyprenyl diphosphate + 4-hydroxybenzoate = a 4-hydroxy-3-(all-trans-polyprenyl)benzoate + diphosphate
- UbiH, 2-polyprenyl-6-methoxyphenol hydroxylase (COG0654; EC 1.14.13.240): DSC_RS04370 (WP_043290401.1, 402 aa), DSC_RS04375 (WP_043290947.1, 392 aa), DSC_RS07335 (WP_014160519.1, 454 aa), DSC_RS13740 (WP_014161798.1, 436 aa)
  a 2-(all-trans-polyprenyl)phenol + NADPH + O2 + H(+) = a 3-(all-trans-polyprenyl)benzene-1,2-diol + NADP(+) + H2O
- AarF, Probable protein kinase of UbiI (COG0661): DSC_RS05665 (WP_043291010.1, 555 aa), DSC_RS13815 (WP_014161815.1, 561 aa), DSC_RS14230 (WP_043291444.1, 552 aa)
- UbiG, 2-polyprenyl-6-hydroxyphenol methylase (COG2227; EC 2.1.1.222): DSC_RS07105 (WP_014160470.1, 240 aa)
  a 3-(all-trans-polyprenyl)benzene-1,2-diol + S-adenosyl-L-methionine = a 2-methoxy-6-(all-trans-polyprenyl)phenol + S-adenosyl-L-homocysteine + H(+)
- COQ7, Demethoxyubiquinone hydroxylase (COG2941; EC 1.14.99.60): DSC_RS01295 (WP_014159302.1, 214 aa)
  a 5-methoxy-2-methyl-3-(all-trans-polyprenyl)benzene-1,4-diol + AH2 + O2 = a 3-demethylubiquinol + A + H2O
Not found in this genome: UbiC (COG3161), UbiD (COG0043), UbiX (COG0163), COQ4 (COG5031)

Pathway or system: Ubiquinone biosynthesis.
